One subsystem of EMBL GEMs Desulfotomaculum acetoxidans DSM 771, a genome-scale metabolic model of Desulfotomaculum acetoxidans DSM 771: 3 reactions and 3 genes.
The model file names no subsystems; reactions are grouped by the subsystem or pathway that their identifiers have in BiGG, VMH, KEGG or MetaCyc, so a group may be only a fragment of its pathway.

1. DCMP deaminase, EC 3.5.4.12
   DCMP + H+ + H2O <=> DUMP + Ammonium  (cytosol)
   Genes: WP_015759514.1

2. Pyrimidine-nucleoside phosphorylase (cytosine), EC 2.4.2.2
   Cytosine + Alpha-D-Ribose 1-phosphate => Cytidine + Phosphate  (cytosol)
   Genes: WP_015757587.1

3. Uridine kinase (ITP:Uridine), EC 2.7.1.48
   ITP + Uridine => H+ + IDP + UMP  (cytosol)
   Genes: WP_015758596.1

Genes: WP_015759514.1, WP_015757587.1, WP_015758596.1

Subsystem: Pyrimidine metabolism